Glycerol degradation via glycerol kinase pathway in Polystyrenella longa

Class: Polyol metabolism. Proteins placed by automatic annotation (unreviewed entries).

Sub-pathway: sn-glycerol 3-phosphate from glycerol
Step 1 of 1: glycerol kinase (EC 2.7.1.30). Genes: glpK (Pla110_28130, A0A518CPB9)
  glycerol + ATP = sn-glycerol 3-phosphate + ADP + H(+) [RHEA:21644]
